A KEGG organism pathway
Organism: Shewanella xiamenensis (Prokaryotes > Bacteria > other Gammaproteobacteria > Shewanella)
Derived from the reference map by orthology, which does not show that the pathway is active here.

[Reaction sequence 1 (genes listed for only part of it)]
1) D-Glucose 1-phosphate => UDP-glucose. UTP + D-Glucose 1-phosphate <=> Diphosphate + UDP-glucose (R00289, EC 2.7.7.9). Catalysed by UTP--glucose-1-phosphate uridylyltransferase: galU (MKD32_13555).
2) UDP-glucose => Amylose. Reaction R00292. No gene is listed for this step.
3) From the substrate of step 1: D-Glucose 1-phosphate => ADP-glucose. ATP + D-Glucose 1-phosphate <=> Diphosphate + ADP-glucose (R00948, EC 2.7.7.27). Catalysed by glucose-1-phosphate adenylyltransferase: glgC (MKD32_14250).
4) ADP-glucose => Amylose. ADP-glucose + Amylose <=> ADP + Amylose (R02421, EC 2.4.1.21). Catalysed by starch synthase: MKD32_14245.
5) Amylose <=> Starch (R02110, EC 2.4.1.18). Catalysed by 1,4-alpha-glucan branching enzyme: glgB (MKD32_14265).

[Reaction sequence 2]
1) Starch => D-Glucose 1-phosphate. Starch + Orthophosphate <=> Amylose + D-Glucose 1-phosphate (R02111, EC 2.4.1.1). Catalysed by glycogen phosphorylase: MKD32_14255; 4-alpha-glucanotransferase: malQ (MKD32_14270).
2) D-Glucose 1-phosphate <=> D-Glucose 6-phosphate (R08639, EC 5.4.2.2). Catalysed by phosphoglucomutase: pgm (MKD32_10435).

[Further reactions]
Starch => Maltodextrin. Starch + n H2O <=> (n+1) Maltodextrin (R11261, EC 3.2.1.68). Catalysed by isoamylase: glgX (MKD32_14260).
D-Glucose 6-phosphate <=> D-Fructose 6-phosphate (R00771, EC 5.3.1.9). Catalysed by glucose-6-phosphate isomerase: pgi (MKD32_05155).
alpha,alpha-Trehalose => alpha,alpha'-Trehalose 6-phosphate. alpha,alpha-Trehalose + Protein N(pi)-phospho-L-histidine <=> alpha,alpha'-Trehalose 6-phosphate + Protein histidine (R02780, EC 2.7.1.201). Catalysed by sugar PTS system EIIA component: crr (MKD32_11190).
Starch => D-Glucose. Starch + H2O <=> D-Glucose + Starch (R01790, EC 3.2.1.3). Catalysed by glucoamylase: MKD32_09610.
Maltose => D-Glucose. Maltose + H2O <=> 2 D-Glucose (R00028, EC 3.2.1.20). Catalysed by alpha-glucosidase: MKD32_08905, MKD32_09645.
Maltose => Maltose 6'-phosphate. Protein N(pi)-phospho-L-histidine + Maltose <=> Protein histidine + Maltose 6'-phosphate (R04111, EC 2.7.1.208). Catalysed by sugar PTS system EIIA component: crr.
Maltose => D-Glucose + Amylose. Amylose + n D-Glucose <=> n Maltose (R05196, EC 2.4.1.25). Catalysed by 4-alpha-glucanotransferase: malQ.
Dextrin => D-Glucose. Dextrin + H2O <=> D-Glucose + Dextrin (R01791, EC 3.2.1.3). Catalysed by glucoamylase: MKD32_09610.
Sucrose => D-Glucose + D-Fructose. Sucrose + H2O <=> D-Fructose + D-Glucose (R00801, EC 3.2.1.20). Catalysed by alpha-glucosidase: MKD32_08905, MKD32_09645.
D-Fructose => D-Fructose 6-phosphate. ATP + D-Fructose <=> ADP + D-Fructose 6-phosphate (R00760, EC 2.7.1.4). Catalysed by fructokinase: MKD32_00390, mak (MKD32_13595).
Sucrose <=> D-Fructose + D-Glucose 1-phosphate. Sucrose + Orthophosphate <=> D-Fructose + D-Glucose 1-phosphate (R00803, EC 2.4.1.7). Catalysed by sucrose phosphorylase: gtfA (MKD32_00375).

[Compounds on the reference map, across all species]
UDP-glucose; D-Glucose; D-Fructose 6-phosphate; Sucrose; D-Glucose 6-phosphate; D-Fructose; D-Glucose 1-phosphate; Cellobiose; Maltose; Isomaltose; Starch; Dextran; GDP-glucose; ADP-glucose; CDP-glucose; beta-D-Glucose 1-phosphate; alpha,alpha'-Trehalose 6-phosphate; Amylose; Dextrin; Cellulose; beta-D-Glucoside; 1,3-beta-D-Glucan; Cyclomaltodextrin; alpha,alpha-Trehalose; alpha-D-Glucose 1,6-bisphosphate; Levanbiose; Cellodextrin; Maltodextrin; Sucrose 6'-phosphate; Maltose 6'-phosphate; (2,1-beta-D-Fructosyl)n; 6-Phospho-beta-D-glucosyl-(1,4)-D-glucose; 3-Ketosucrose; Levan; 1-alpha-D-[(1->4)-alpha-D-Glucosyl](n-1)-alpha-D-glucopyranoside; Sucrose 6-phosphate; alpha-Maltose 1-phosphate

The pathway described above: Starch and sucrose metabolism - Shewanella xiamenensis
KEGG pathway sxm00500
Class: Metabolism > Carbohydrate metabolism

[Modules complete in this genome]
Glycogen biosynthesis, glucose-1P => glycogen/starch (M00854)

[Related pathways]
Glycolysis / Gluconeogenesis; Mycolic acid biosynthesis; Amino sugar and nucleotide sugar metabolism
